One subsystem of ecModel_batch (Yeast-Species-GEMs, ec_Zygosaccharomyces_rouxii_GEM), a genome-scale metabolic model of Zygosaccharomyces rouxii: 13 reactions and 8 genes.

1. dihydrofolate reductase, EC 1.5.1.3
   dihydrofolic acid + H+ + NADPH -> NADP(+) + THF  (mitochondrion)
   Genes: C5DXQ4_ZYGRC

2. dihydroneopterin aldolase, EC 2.5.1.15, 2.7.6.3, 4.1.2.25
   7,8-dihydroneopterin -> 2-amino-6-(hydroxymethyl)-7,8-dihydropteridin-4-ol + glycolaldehyde  (mitochondrion)
   Genes: C5DYW0_ZYGRC

3. 2-amino-4-hydroxy-6-hydroxymethyldihydropteridine diphosphokinase, EC 2.5.1.15, 2.7.6.3, 4.1.2.25
   2-amino-6-(hydroxymethyl)-7,8-dihydropteridin-4-ol + ATP -> (2-amino-4-hydroxy-7,8-dihydropteridin-6-yl)methyl trihydrogen diphosphate + AMP + H+  (mitochondrion)
   Genes: C5DYW0_ZYGRC

4. dihydropteroate synthase, EC 2.5.1.15, 2.7.6.3, 4.1.2.25
   (2-amino-4-hydroxy-7,8-dihydropteridin-6-yl)methyl trihydrogen diphosphate + 4-aminobenzoate -> 7,8-dihydropteroate + diphosphate  (mitochondrion)
   Genes: C5DYW0_ZYGRC

5. dihydropteroate synthase, EC 2.5.1.15, 2.7.6.3, 4.1.2.25
   2-amino-6-(hydroxymethyl)-7,8-dihydropteridin-4-ol + 4-aminobenzoate -> 7,8-dihydropteroate + H2O  (mitochondrion)
   Genes: C5DYW0_ZYGRC

6. GTP cyclohydrolase I, EC 3.5.4.16
   GTP + H2O -> 7,8-dihydroneopterin 3'-triphosphate + formate + H+  (cytoplasm)
   Genes: C5DVK7_ZYGRC

7. alkaline phosphatase (dihydroneopterin), EC 3.1.3.1, 3.1.3.54, 3.1.7.6
   7,8-dihydroneopterin 3'-triphosphate + 3 H2O -> 7,8-dihydroneopterin + 2 H+ + 3 phosphate  (cytoplasm)
   Genes: C5DXX5_ZYGRC

8. GTP cyclohydrolase II, EC 3.5.4.25
   GTP + 3 H2O -> 2,5-diamino-4-hydroxy-6-(5-phosphoribosylamino)pyrimidine + diphosphate + formate + 2 H+  (cytoplasm)
   Genes: C5E0J0_ZYGRC

9. 4-amino-4-deoxychorismate synthase (No1)
   chorismate + L-glutamine + 0.00035613 prot_C5DVN6 -> 4-amino-4-deoxychorismate + L-glutamate  (cytoplasm)
   Genes: C5DVN6_ZYGRC

10. dihydrofolate synthase, EC 6.3.2.12
   7,8-dihydropteroate + ATP + L-glutamate -> ADP + dihydrofolic acid + H+ + phosphate  (cytoplasm)
   Genes: ZYRO0G20064g [C5E1D3_ZYGRC]

11. dihydrofolate reductase, EC 1.5.1.3
   dihydrofolic acid + H+ + NADPH -> NADP(+) + THF  (cytoplasm)
   Genes: C5DXQ4_ZYGRC

12. tetrahydrofolate:L-glutamate gamma-ligase (ADP-forming) (No1)
   ATP + L-glutamate + THF + 0.00013889 prot_C5DXR5 -> 5,6,7,8-tetrahydrofolyl-L-glutamic acid + ADP + H+ + phosphate  (cytoplasm)
   Genes: C5DXR5_ZYGRC

13. tetrahydrofolate:L-glutamate gamma-ligase (ADP-forming) (reversible) (No1)
   5,6,7,8-tetrahydrofolyl-L-glutamic acid + ADP + H+ + phosphate + 0.00013889 prot_C5DXR5 -> ATP + L-glutamate + THF  (cytoplasm)
   Genes: C5DXR5_ZYGRC

Genes: C5DYW0_ZYGRC, C5DXX5_ZYGRC, C5DXQ4_ZYGRC, ZYRO0G20064g, C5DVK7_ZYGRC, C5E0J0_ZYGRC, C5DVN6_ZYGRC, C5DXR5_ZYGRC

Subsystem: Folate biosynthesis